Pathway: Ubiquinone and other terpenoid-quinone biosynthesis - Pectobacterium cacticida
KEGG pathway pcac00130
Organism: Pectobacterium cacticida (Prokaryotes > Bacteria > Enterobacteria > Pectobacterium)
Derived from the reference map by orthology, which does not show that the pathway is active here.
Class: Metabolism > Metabolism of cofactors and vitamins

Ubiquinone (UQ), also called coenzyme Q, and plastoquinone (PQ) are electron carriers in oxidative phosphorylation and photosynthesis, respectively. The quinoid nucleus of ubiquinone is derived from the shikimate pathway; 4-hydroxybenzoate is directly formed from chorismate in bacteria, while it can be formed from either chorismate or tyrosine in yeast. The following biosynthesis of terpenoid moiety involves reactions of prenylation, decarboxylation, and three hydroxylations alternating with three methylations. The order of these reactions are somewhat different between bacteria and yeast. Phylloquinone (vitamin K1), menaquinone (vitamin K2), and tocopherol (vitamin E) are fat-soluble vitamins. Phylloquinone is a compound present in all photosynthetic plants serving as a cofactor for photosystem I-mediated electron transport. Menaquinone is an obligatory component of the electron-transfer pathway in bacteria.

## Menaquinone biosynthesis, chorismate (+ polyprenyl-PP) => menaquinol (module M00116, complete in this genome)
1) Chorismate <=> Isochorismate (R01717, EC 5.4.4.2). Catalysed by menaquinone-specific isochorismate synthase: menF (OI450_04870).
2) Isochorismate => 2-Succinyl-5-enolpyruvyl-6-hydroxy-3-cyclohexene-1-carboxylate. Isochorismate + 2-Oxoglutarate <=> 2-Succinyl-5-enolpyruvyl-6-hydroxy-3-cyclohexene-1-carboxylate + CO2 (R08165, EC 2.2.1.9). Catalysed by 2-succinyl-5-enolpyruvyl-6-hydroxy-3-cyclohexene-1-carboxylate synthase: menD (OI450_04875).
3) 2-Succinyl-5-enolpyruvyl-6-hydroxy-3-cyclohexene-1-carboxylate => (1R,6R)-6-Hydroxy-2-succinylcyclohexa-2,4-diene-1-carboxylate. 2-Succinyl-5-enolpyruvyl-6-hydroxy-3-cyclohexene-1-carboxylate <=> (1R,6R)-6-Hydroxy-2-succinylcyclohexa-2,4-diene-1-carboxylate + Pyruvate (R08166, EC 4.2.99.20). Catalysed by 2-succinyl-6-hydroxy-2,4-cyclohexadiene-1-carboxylate synthase: menH (OI450_04880).
4) (1R,6R)-6-Hydroxy-2-succinylcyclohexa-2,4-diene-1-carboxylate => 2-Succinylbenzoate. 2-Succinylbenzoate + H2O <=> (1R,6R)-6-Hydroxy-2-succinylcyclohexa-2,4-diene-1-carboxylate (R04031, EC 4.2.1.113). Catalysed by o-succinylbenzoate synthase: menC (OI450_04890), menC (OI450_08990).
5) 2-Succinylbenzoate => 2-Succinylbenzoyl-CoA. ATP + 2-Succinylbenzoate + CoA <=> AMP + Diphosphate + 2-Succinylbenzoyl-CoA (R04030, EC 6.2.1.26). Catalysed by o-succinylbenzoate---CoA ligase: menE (OI450_04895).
6) 2-Succinylbenzoyl-CoA <=> 1,4-Dihydroxy-2-naphthoyl-CoA. 2-Succinylbenzoyl-CoA <=> 1,4-Dihydroxy-2-naphthoyl-CoA + H2O (R07263, EC 4.1.3.36). Catalysed by naphthoate synthase: menB (OI450_04885).
7) 1,4-Dihydroxy-2-naphthoyl-CoA => 1,4-Dihydroxy-2-naphthoate. 1,4-Dihydroxy-2-naphthoyl-CoA + H2O <=> 1,4-Dihydroxy-2-naphthoate + CoA (R07262, EC 3.1.2.28). Catalysed by 1,4-dihydroxy-2-naphthoyl-CoA hydrolase: menI (OI450_08355).
8) 1,4-Dihydroxy-2-naphthoate + all-trans-Polyprenyl diphosphate => Demethylmenaquinol. all-trans-Polyprenyl diphosphate + 1,4-Dihydroxy-2-naphthoate <=> Demethylmenaquinol + Diphosphate + CO2 (R10757, EC 2.5.1.74). Catalysed by 1,4-dihydroxy-2-naphthoate polyprenyltransferase: OI450_00550.
9) Demethylmenaquinol => Menaquinol. Demethylmenaquinol + S-Adenosyl-L-methionine <=> Menaquinol + S-Adenosyl-L-homocysteine (R09736, EC 2.1.1.163). Catalysed by demethylmenaquinone methyltransferase / 2-methoxy-6-polyprenyl-1,4-benzoquinol methylase: ubiE (OI450_02245).

## Ubiquinone biosynthesis, prokaryotes, chorismate (+ polyprenyl-PP) => ubiquinol (module M00117, complete in this genome)
1) Chorismate <=> 4-Hydroxybenzoate. 4-Hydroxybenzoate + Pyruvate <=> Chorismate (R01302, EC 4.1.3.40). Catalysed by chorismate lyase: ubiC (OI450_16175).
2) 4-Hydroxybenzoate + all-trans-Polyprenyl diphosphate => 4-Hydroxy-3-polyprenylbenzoate. all-trans-Polyprenyl diphosphate + 4-Hydroxybenzoate <=> 4-Hydroxy-3-polyprenylbenzoate + Diphosphate (R05000, EC 2.5.1.39). Catalysed by 4-hydroxybenzoate polyprenyltransferase: ubiA (OI450_16170).
3) 4-Hydroxy-3-polyprenylbenzoate => 2-Polyprenylphenol. 2-Polyprenylphenol + CO2 <=> 4-Hydroxy-3-polyprenylbenzoate (R04985, EC 4.1.1.98). Catalysed by 4-hydroxy-3-polyprenylbenzoate decarboxylase: ubiD (OI450_02290); flavin prenyltransferase: OI450_11945.
4) 2-Polyprenylphenol => 2-Polyprenyl-6-hydroxyphenol. 2-Polyprenylphenol + NADPH + H+ + Oxygen <=> 2-Polyprenyl-6-hydroxyphenol + NADP+ + H2O (R08768, EC 1.14.13.240). Catalysed by 2-polyprenylphenol 6-hydroxylase: ubiI (OI450_16285).
5) 2-Polyprenyl-6-hydroxyphenol => 2-Polyprenyl-6-methoxyphenol. 2-Polyprenyl-6-hydroxyphenol + S-Adenosyl-L-methionine <=> 2-Polyprenyl-6-methoxyphenol + S-Adenosyl-L-homocysteine (R08769, EC 2.1.1.222). Catalysed by 2-polyprenyl-6-hydroxyphenyl methylase / 3-demethylubiquinone-9 3-methyltransferase: ubiG (OI450_04840).
6) 2-Polyprenyl-6-methoxyphenol => 2-Methoxy-6-all-trans-polyprenyl-1,4-benzoquinol. 2-Polyprenyl-6-methoxyphenol + Oxygen <=> 2-Methoxy-6-all-trans-polyprenyl-1,4-benzoquinol + H2O (R12658, EC 1.14.13.-). Catalysed by 2-octaprenyl-6-methoxyphenol hydroxylase: ubiH (OI450_16280).
7) 2-Methoxy-6-all-trans-polyprenyl-1,4-benzoquinol => 5-Methoxy-2-methyl-3-(all-trans-polyprenyl)benzene-1,4-diol. S-Adenosyl-L-methionine + 2-Methoxy-6-all-trans-polyprenyl-1,4-benzoquinol <=> S-Adenosyl-L-homocysteine + 5-Methoxy-2-methyl-3-(all-trans-polyprenyl)benzene-1,4-diol (R09737, EC 2.1.1.201). Catalysed by demethylmenaquinone methyltransferase / 2-methoxy-6-polyprenyl-1,4-benzoquinol methylase: ubiE.
8) 5-Methoxy-2-methyl-3-(all-trans-polyprenyl)benzene-1,4-diol => 3-Demethylubiquinol. 5-Methoxy-2-methyl-3-(all-trans-polyprenyl)benzene-1,4-diol + Reduced acceptor + Oxygen <=> 3-Demethylubiquinol + Acceptor + H2O (R12067, EC 1.14.99.60). Catalysed by 3-demethoxyubiquinol 3-hydroxylase: ubiF (OI450_12610).
9) 3-Demethylubiquinol => Ubiquinol. S-Adenosyl-L-methionine + 3-Demethylubiquinol <=> S-Adenosyl-L-homocysteine + Ubiquinol (R12657, EC 2.1.1.64). Catalysed by 2-polyprenyl-6-hydroxyphenyl methylase / 3-demethylubiquinone-9 3-methyltransferase: ubiG.

## Further reactions
Phylloquinone => Phylloquinol. Phylloquinone + NADH + H+ <=> Phylloquinol + NAD+ (R03816, EC 1.6.5.2). Catalysed by NAD(P)H dehydrogenase (quinone): OI450_00255.
Links 2-Polyprenyl-3-methyl-6-methoxy-1,4-benzoquinone and 2-Polyprenyl-3-methyl-5-hydroxy-6-methoxy-1,4-benzoquinone. 2-Polyprenyl-3-methyl-6-methoxy-1,4-benzoquinone + Reduced acceptor + Oxygen <=> 2-Polyprenyl-3-methyl-5-hydroxy-6-methoxy-1,4-benzoquinone + Acceptor + H2O (R08775, EC 1.14.13.-). Catalysed by 3-demethoxyubiquinol 3-hydroxylase: ubiF.
Menaquinone => Menaquinol. Menaquinone + H+ + NADH <=> Menaquinol + NAD+ (R02964, EC 1.6.5.2). Catalysed by NAD(P)H dehydrogenase (quinone): OI450_00255.
2-Polyprenyl-6-methoxyphenol + Oxygen <=> 2-Polyprenyl-6-methoxy-1,4-benzoquinone + H2O (R08773, EC 1.14.13.-). Catalysed by 2-octaprenyl-6-methoxyphenol hydroxylase: ubiH.
2-Polyprenyl-6-methoxy-1,4-benzoquinone + S-Adenosyl-L-methionine <=> 2-Polyprenyl-3-methyl-6-methoxy-1,4-benzoquinone + S-Adenosyl-L-homocysteine (R08774). Catalysed by demethylmenaquinone methyltransferase / 2-methoxy-6-polyprenyl-1,4-benzoquinol methylase: ubiE.

## Modules complete in this genome
Menaquinone biosynthesis, chorismate (+ polyprenyl-PP) => menaquinol (M00116)
Ubiquinone biosynthesis, prokaryotes, chorismate (+ polyprenyl-PP) => ubiquinol (M00117)
Ubiquinone biosynthesis, O2-independent, prokaryotes, chorismate (+ polyprenyl-PP) => ubiquinol (M00989)
